Glyoxylate and dicarboxylate metabolism - Tepidibacter aestuarii
KEGG pathway teb00630
Organism: Tepidibacter aestuarii (Prokaryotes > Bacteria > Clostridia > Tepidibacter)
Derived from the reference map by orthology, which does not show that the pathway is active here.
Class: Metabolism > Carbohydrate metabolism

Reactions:
  Acetyl-CoA => Acetoacetyl-CoA. 2 Acetyl-CoA <=> CoA + Acetoacetyl-CoA (R00238, EC 2.3.1.9). Catalysed by acetyl-CoA C-acetyltransferase: mmgA (T8CH_2395), T8CH_2509.
  (2S)-Ethylmalonyl-CoA <=> (2R)-Ethylmalonyl-CoA (R09979, EC 5.1.99.1). Catalysed by methylmalonyl-CoA/ethylmalonyl-CoA epimerase: yqjC (T8CH_0062).
  (S)-Methylmalonyl-CoA => (R)-Methylmalonyl-CoA. (R)-Methylmalonyl-CoA <=> (S)-Methylmalonyl-CoA (R02765, EC 5.1.99.1). Catalysed by methylmalonyl-CoA/ethylmalonyl-CoA epimerase: yqjC.
  2-Phosphoglycolate => Glycolate. 2-Phosphoglycolate + H2O <=> Glycolate + Orthophosphate (R01334, EC 3.1.3.18). Catalysed by phosphoglycolate phosphatase: ppaX (T8CH_0242), gph (T8CH_0418), T8CH_2911.
  Glycolate + Oxygen <=> Glyoxylate + Hydrogen peroxide (R00475, EC 1.1.3.15). Catalysed by glycolate dehydrogenase FAD-linked subunit: T8CH_1696.
  Glyoxylate + L-Glutamate => 2-Oxoglutarate + Glycine. Glycine + 2-Oxoglutarate <=> Glyoxylate + L-Glutamate (R00372, EC 2.6.1.-). Catalysed by 2-aminoadipate transaminase: T8CH_3525.
  Glyoxylate => Glycine. L-Alanine + Glyoxylate <=> Pyruvate + Glycine (R00369, EC 2.6.1.-). Catalysed by 2-aminoadipate transaminase: T8CH_3525.
  Glycine => L-Serine. 5,10-Methylenetetrahydrofolate + Glycine + H2O <=> Tetrahydrofolate + L-Serine (R00945, EC 2.1.2.1). Catalysed by glycine hydroxymethyltransferase: glyA (T8CH_0871), glyA (T8CH_1457).
  Glycine => Ammonia. Glycine + Tetrahydrofolate + NAD+ <=> 5,10-Methylenetetrahydrofolate + Ammonia + CO2 + NADH + H+ (R01221, EC 1.4.1.27). Catalysed by glycine cleavage system P protein (glycine dehydrogenase) subunit 1: gcvPA (T8CH_1219); glycine cleavage system P protein (glycine dehydrogenase) subunit 2: gcvPB (T8CH_1220); dihydrolipoyl dehydrogenase: bfmBC (T8CH_0656), T8CH_0757, bfmBC (T8CH_2918); glycine cleavage system T protein (aminomethyltransferase): gcvT (T8CH_1217); glycine cleavage system H protein: gcvH (T8CH_0662), gcvH (T8CH_1218).
  Glycolate => Glyoxylate. Glycolate + Acceptor <=> Glyoxylate + Reduced acceptor (R00476, EC 1.1.99.14). Catalysed by glycolate dehydrogenase FAD-linked subunit: T8CH_1696.
  L-Glutamate => L-Glutamine. ATP + L-Glutamate + Ammonia <=> ADP + Orthophosphate + L-Glutamine (R00253, EC 6.3.1.2). Catalysed by glutamine synthetase: T8CH_1799.

Other genes on the map:
  aco (T8CH_1273): Aconitate hydratase

Modules complete in this genome:
  Glycine cleavage system (M00621)
